Organism: Flexivirga aerilata. Proteins placed by automatic annotation (unreviewed entries).

Other members. Genes: HJ588_01390 (A0A849AHM0)

Pathway: acetoin degradation (ketone degradation) in Flexivirga aerilata.
